Other glycan degradation - Carassius gibelio (silver crucian carp)
KEGG pathway cgib00511
Organism: Carassius gibelio (silver crucian carp) (Eukaryotes > Animals > Fishes > Cypriniformes)
Derived from the reference map by orthology, which does not show that the pathway is active here.
Class: Metabolism > Glycan biosynthesis and metabolism

Genes:
  127978996: sialidase-1-like [K01186; EC 3.2.1.18]
  127978997: sialidase-1-like isoform X1 [K01186; EC 3.2.1.18]
  127935517: sialidase-1-like [K01186; EC 3.2.1.18]
  127935518: sialidase-1-like [K01186; EC 3.2.1.18]
  127935839: sialidase-1-like [K01186; EC 3.2.1.18]
  127941604: sialidase-4-like isoform X1 [K12357; EC 3.2.1.18]
  127941605: sialidase-3-like [K12357; EC 3.2.1.18]
  127941607: sialidase-4-like [K12357; EC 3.2.1.18]
  127985936: sialidase-3-like isoform X1 [K12357; EC 3.2.1.18]
  127985939: sialidase-3-like isoform X1 [K12357; EC 3.2.1.18]
  neu4 (128028663): sialidase-4 [K12357; EC 3.2.1.18]
  glb1 (128020540): beta-galactosidase [K12309; EC 3.2.1.23]
  127957931: beta-hexosaminidase subunit beta-like isoform X1 [K12373; EC 3.2.1.52]
  127947500: beta-hexosaminidase subunit alpha-like [K12373; EC 3.2.1.52]
  128013728: beta-hexosaminidase subunit alpha-like isoform X1 [K12373; EC 3.2.1.52]
  128005939: beta-hexosaminidase subunit beta-like [K12373; EC 3.2.1.52]
  zgc:113333 (127953884): beta-N-acetylhexosaminidase [K14459; EC 3.2.1.52]
  hexd (127969226): hexosaminidase D [K14459; EC 3.2.1.52]
  127941328: hexosaminidase D-like [K14459; EC 3.2.1.52]
  man2c1 (128014190): alpha-mannosidase 2C1 [K01191; EC 3.2.1.24]
  man2b1 (128022201): lysosomal alpha-mannosidase [K12311; EC 3.2.1.24]
  man2b2 (127961943): epididymis-specific alpha-mannosidase [K12312; EC 3.2.1.24]
  manba (127969739): beta-mannosidase [K01192; EC 3.2.1.25]
  engase (127952466): cytosolic endo-beta-N-acetylglucosaminidase [K01227; EC 3.2.1.96]
  127935724: tissue alpha-L-fucosidase-like [K01206; EC 3.2.1.51]
  127978820: tissue alpha-L-fucosidase-like isoform X1 [K01206; EC 3.2.1.51]
  fuca2 (128031804): plasma alpha-L-fucosidase [K01206; EC 3.2.1.51]
  zgc:153169 (127970378): N(4)-(Beta-N-acetylglucosaminyl)-L-asparaginase [K01444; EC 3.5.1.26]
  aga (127971929): N(4)-(beta-N-acetylglucosaminyl)-L-asparaginase [K01444; EC 3.5.1.26]
  gba1 (127975518): lysosomal acid glucosylceramidase [K01201; EC 3.2.1.45]
  gba2 (127961136): non-lysosomal glucosylceramidase [K17108; EC 3.2.1.45]
  128017117: non-lysosomal glucosylceramidase-like isoform X1 [K17108; EC 3.2.1.45]

Related pathways:
  N-Glycan biosynthesis; Glycosphingolipid biosynthesis - ganglio series
